EMBL GEMs Mesoaciditoga lauensis cd 1655R DSM 25116: Cysteine Metabolism
Organism: Mesoaciditoga lauensis cd 1655R DSM 25116
8 reactions and 8 genes.
The model file names no subsystems; reactions are grouped by the subsystem or pathway that their identifiers have in BiGG, VMH, KEGG or MetaCyc, so a group may be only a fragment of its pathway.

1. 3',5'-bisphosphate nucleotidase, EC 3.1.3.7
   H2O + Adenosine 3',5'-bisphosphate => AMP + Phosphate  (cytosol)

2. Sulfate adenyltransferase, EC 2.7.7.4
   ATP + GTP + H2O + Sulfate => Adenosine 5'-phosphosulfate + GDP + Phosphate + Diphosphate  (cytosol)
   Genes: WP_036223429.1

3. Adenylyl-sulfate kinase, EC 2.7.1.25
   Adenosine 5'-phosphosulfate + ATP => ADP + H+ + 3'-Phosphoadenylyl sulfate  (cytosol)
   Genes: WP_036225446.1

4. Serine O-acetyltransferase, EC 2.3.1.30
   Acetyl-CoA + L-Serine <=> O-Acetyl-L-serine + CoA  (cytosol)
   Genes: WP_036221679.1 or WP_036222467.1

5. Cysteine synthase, EC 2.5.1.65
   O-Acetyl-L-serine + Hydrogen sulfide => Acetate + L-Cysteine + H+  (cytosol)
   Genes: WP_036226086.1 or WP_051962663.1

6. Cysteine Desulfhydrase, EC 4.4.1.8
   L-Cysteine + H2O => Hydrogen sulfide + Ammonium + Pyruvate  (cytosol)
   Genes: WP_081895061.1

7. Cysteine transaminase, EC 2.6.1.3
   2-Oxoglutarate + L-Cysteine <=> L-Glutamate + Mercaptopyruvate  (cytosol)

8. O-acetyl-L-serine sulfhydrylase, EC 2.5.1.47
   O-Acetyl-L-serine + Thiosulfate => Acetate + S-Sulfo-L-cysteine  (cytosol)
   Genes: WP_036222827.1